One subsystem of EMBL GEMs Varibaculum timonense Marseille P3369, a genome-scale metabolic model of Varibaculum timonense Marseille P3369: 5 reactions and 2 genes.
The model file names no subsystems; reactions are grouped by the subsystem or pathway that their identifiers have in BiGG, VMH, KEGG or MetaCyc, so a group may be only a fragment of its pathway.

1. 2hh24dd hydratase
   H2O + 2-Hydroxyhepta-2-4-dienedioate => 4-Hydroxy-2-ketopimelate  (cytosol)

2. 4h2kpi Lyase, EC 4.1.2.52
   4-Hydroxy-2-ketopimelate => Pyruvate + Succinic semialdehyde  (cytosol)

3. 3 4 dihydroxyphenylacetate 2 3 dioxygenase, EC 1.13.11.15
   O2 + 3-4-Dihydroxyphenylacetate => H+ + 2-Hydroxy-5-carboxymethylmuconate-Semialdehyde  (cytosol)
   Genes: WP_080913134.1

4. 4 carboxy 2 hydroxymuconate 6 semialdehyde dehydrogenase, EC 1.2.1.60
   H2O + NAD+ + 2-Hydroxy-5-carboxymethylmuconate-Semialdehyde => 2 H+ + NADH + 5-Carboxymethyl-2-hydroxymuconate  (cytosol)
   Genes: WP_080913444.1

5. 5 carboxymethyl 2 hydroxymuconate delta isomerase, EC 5.3.3.10
   5-Carboxymethyl-2-hydroxymuconate => 5-Carboxy-2-oxohept-3-enedioate  (cytosol)

Subsystem: 4 hydroxyphenylacetate catabolism